Amino acids and related molecules in Fervidobacterium gondwanense DSM 13020
Subsystem of EMBL GEMs Fervidobacterium gondwanense DSM 13020, a genome-scale metabolic model of Fervidobacterium gondwanense DSM 13020. It holds 5 reactions and 2 genes.
The model file names no subsystems; reactions are grouped by the subsystem or pathway that their identifiers have in BiGG, VMH, KEGG or MetaCyc, so a group may be only a fragment of its pathway.

reaction | equation | compartment | EC | gene rule | PMID
DAAOP: D alanyl aminopeptidase | D-Alanyl-D-alanine + H2O => 2 D-Alanine | extracellular space | 3.4.13.22 | QO060_RS00010 | -
IZPN_1: Imidazolonepropionase | H2O + 4-Imidazolone-5-propanoate => N-Formimidoyl-L-glutamate | cytosol | 3.5.2, 3.5.2.7 | WP_072757848.1 | -
ORNTAC_1: Ornithine transacetylase | N2-Acetyl-L-ornithine + L-Glutamate <=> N-Acetyl-L-glutamate + L Ornithine | cytosol | 2.3.1.35 | - | -
OCBT_1: Ornithine carbamoyltransferase | Carbamoyl phosphate + L Ornithine <=> L-Citrulline + H+ + Phosphate | cytosol | 2.1.3.3 | - | -
RHCYS: 5 deoxyribos 5 ylhomocysteinase | H2O + S-Ribosyl-L-homocysteine => L-Homocysteine + D-Ribose | cytosol | 4.4.1.21 | - | -